Tricarboxylic acid cycle in Mytilus galloprovincialis

Class: Carbohydrate metabolism. Proteins placed by automatic annotation (unreviewed entries).

Sub-pathway: isocitrate from oxaloacetate
Step 1 of 2: citrate synthase (unknown stereospecificity) (EC 2.3.3.16); citrate (Si)-synthase (EC 2.3.3.1). Genes: MGAL_10B048303 (A0A8B6C153)
  oxaloacetate + acetyl-CoA + H2O = citrate + CoA + H(+) [RHEA:16845]
Step 2 of 2: aconitate hydratase (EC 4.2.1.3). Genes: MGAL_10B008954 (A0A8B6CGZ3)
  citrate = D-threo-isocitrate [RHEA:10336]

Sub-pathway: succinate from succinyl-CoA (ligase route)
Step 1 of 1: succinate--CoA ligase (ADP-forming) (EC 6.2.1.5); succinate--CoA ligase (GDP-forming) (EC 6.2.1.4). Genes: MGAL_10B061959 (A0A8B6DSZ3), MGAL_10B010943 (A0A8B6FPV0)
  succinate + ATP + CoA = succinyl-CoA + ADP + phosphate [RHEA:17661]
  GTP + succinate + CoA = succinyl-CoA + GDP + phosphate [RHEA:22120]

Sub-pathway: fumarate from succinate (eukaryal route)
Step 1 of 1: succinate dehydrogenase (EC 1.3.5.1). Genes: MGAL_10B013957 (A0A8B6BH70)
  a quinone + succinate = fumarate + a quinol [RHEA:40523]

Not placed at a step:
Other members. Genes: MGAL_10B018239 (A0A8B6D2H6), MGAL_10B005932 (A0A8B6D4D2), MGAL_10B040362 (A0A8B6GZX0), MGAL_10B031852 (A0A8B6H0R0)
